5-phospho-alpha-D-ribose 1-diphosphate biosynthesis in Croceibacterium soli

Class: Metabolic intermediate biosynthesis. Proteins placed by automatic annotation (unreviewed entries).

Sub-pathway: 5-phospho-alpha-D-ribose 1-diphosphate from D-ribose 5-phosphate (route I)
Step 1 of 1: ribose-phosphate diphosphokinase (EC 2.7.6.1). Genes: prs (GRI75_00295, A0A6I4UMQ0)
  D-ribose 5-phosphate + ATP = 5-phospho-alpha-D-ribose 1-diphosphate + AMP + H(+) [RHEA:15609]
